16bestgem Chordaria linearis: heme degradation I
Organism: Chordaria linearis
6 reactions and 25 genes.

reaction | equation | compartment | EC | gene rule | PMID
ORP33 proteins | protoheme + 3 dioxygen + 3 a reduced [NADPH-hemoprotein reductase] + 2 H+ -> (Z,Z)-biliverdin-IX α + Fe2+ + carbon monoxide + 3 an oxidized [NADPH-hemoprotein reductase] + 3 H2O | cytosol | - | C_linearis_contig30_8065_1 | -
Bilirubin:NAD+ oxidoreductase | (Z,Z)-biliverdin-IX α + NAD(P)H + H+ -> NAD(P)+ + (Z,Z)-bilirubin-IX α | cytosol | - | C_linearis_contig2_4894_1 | -
glucuronosyltransferase | UDP-α-D-glucuronate + (Z,Z)-bilirubin-IX α -> UDP + C8-β-glucuronosyl-bilirubin-IX α | cytosol | - | (C_linearis_contig30_8165_1) or (C_linearis_contig93_16893_1) or (C_linearis_contig52_12097_1) or (C_linearis_contig7_14336_1 and C_linearis_contig7_14333_1) or (C_linearis_contig37_9382_1) or (C_linearis_contig7_14334_1) or (C_linearis_contig1_39_1 and C_linearis_contig79_15411_1) or (C_linearis_contig74_15021_1) or (C_linearis_contig42_10463_1) or (C_linearis_contig4_9939_1) or (C_linearis_contig79_15411_1) or (C_linearis_contig7_14336_1) or (C_linearis_contig7_14333_1) or (C_linearis_contig1_39_1) or (C_linearis_contig7_14336_1 and C_linearis_contig1_39_1 and C_linearis_contig7_14333_1 and C_linearis_contig79_15411_1) or (C_linearis_contig40_10106_1) or (C_linearis_contig131_2598_1) or (C_linearis_contig4_10058_1) or (C_linearis_contig8_15796_1) or (C_linearis_contig67_13998_1) or (C_linearis_contig60_13271_1) or (C_linearis_contig35_8935_1) or (C_linearis_contig8_15521_1) or (C_linearis_contig19_4415_1) or (C_linearis_contig28_7060_1) or (C_linearis_contig7_14335_1) | -
glucuronosyltransferase | UDP-α-D-glucuronate + C8-β-glucuronosyl-bilirubin-IX α -> UDP + bis(β-glucosyluronate)bilirubin-IX α | cytosol | - | (C_linearis_contig93_16893_1) or (C_linearis_contig42_10463_1) or (C_linearis_contig74_15021_1) or (C_linearis_contig4_10058_1) or (C_linearis_contig52_12097_1) or (C_linearis_contig37_9382_1) or (C_linearis_contig7_14336_1 and C_linearis_contig7_14333_1) or (C_linearis_contig1_39_1 and C_linearis_contig79_15411_1) or (C_linearis_contig4_9939_1) or (C_linearis_contig8_15796_1) or (C_linearis_contig67_13998_1) or (C_linearis_contig60_13271_1) or (C_linearis_contig35_8935_1) or (C_linearis_contig30_8165_1) or (C_linearis_contig8_15521_1) or (C_linearis_contig19_4415_1) or (C_linearis_contig28_7060_1) or (C_linearis_contig7_14336_1) or (C_linearis_contig131_2598_1) or (C_linearis_contig79_15411_1) or (C_linearis_contig7_14334_1) or (C_linearis_contig7_14333_1) or (C_linearis_contig1_39_1) or (C_linearis_contig7_14336_1 and C_linearis_contig1_39_1 and C_linearis_contig7_14333_1 and C_linearis_contig79_15411_1) or (C_linearis_contig40_10106_1) or (C_linearis_contig7_14335_1) | -
glucuronosyltransferase | UDP-α-D-glucuronate + (Z,Z)-bilirubin-IX α -> C12-β-glucuronosyl-bilirubin-IX α + UDP | cytosol | - | (C_linearis_contig93_16893_1) or (C_linearis_contig52_12097_1) or (C_linearis_contig7_14336_1 and C_linearis_contig7_14333_1) or (C_linearis_contig37_9382_1) or (C_linearis_contig7_14334_1) or (C_linearis_contig1_39_1 and C_linearis_contig79_15411_1) or (C_linearis_contig74_15021_1) or (C_linearis_contig42_10463_1) or (C_linearis_contig4_9939_1) or (C_linearis_contig79_15411_1) or (C_linearis_contig7_14336_1) or (C_linearis_contig7_14333_1) or (C_linearis_contig1_39_1) or (C_linearis_contig7_14336_1 and C_linearis_contig1_39_1 and C_linearis_contig7_14333_1 and C_linearis_contig79_15411_1) or (C_linearis_contig40_10106_1) or (C_linearis_contig30_8165_1) or (C_linearis_contig131_2598_1) or (C_linearis_contig4_10058_1) or (C_linearis_contig8_15796_1) or (C_linearis_contig67_13998_1) or (C_linearis_contig60_13271_1) or (C_linearis_contig35_8935_1) or (C_linearis_contig8_15521_1) or (C_linearis_contig19_4415_1) or (C_linearis_contig28_7060_1) or (C_linearis_contig7_14335_1) | -
glucuronosyltransferase | UDP-α-D-glucuronate + C12-β-glucuronosyl-bilirubin-IX α -> UDP + bis(β-glucosyluronate)bilirubin-IX α | cytosol | - | (C_linearis_contig37_9382_1) or (C_linearis_contig7_14336_1) or (C_linearis_contig131_2598_1) or (C_linearis_contig42_10463_1) or (C_linearis_contig4_9939_1) or (C_linearis_contig52_12097_1) or (C_linearis_contig74_15021_1) or (C_linearis_contig93_16893_1) or (C_linearis_contig79_15411_1) or (C_linearis_contig7_14336_1 and C_linearis_contig7_14333_1) or (C_linearis_contig7_14334_1) or (C_linearis_contig1_39_1 and C_linearis_contig79_15411_1) or (C_linearis_contig7_14333_1) or (C_linearis_contig1_39_1) or (C_linearis_contig7_14336_1 and C_linearis_contig1_39_1 and C_linearis_contig7_14333_1 and C_linearis_contig79_15411_1) or (C_linearis_contig40_10106_1) or (C_linearis_contig30_8165_1) or (C_linearis_contig4_10058_1) or (C_linearis_contig8_15796_1) or (C_linearis_contig67_13998_1) or (C_linearis_contig60_13271_1) or (C_linearis_contig35_8935_1) or (C_linearis_contig8_15521_1) or (C_linearis_contig19_4415_1) or (C_linearis_contig28_7060_1) or (C_linearis_contig7_14335_1) | -

Genes: C_linearis_contig2_4894_1, C_linearis_contig30_8065_1, C_linearis_contig30_8165_1, C_linearis_contig93_16893_1, C_linearis_contig52_12097_1, C_linearis_contig7_14336_1, C_linearis_contig7_14333_1, C_linearis_contig37_9382_1, C_linearis_contig7_14334_1, C_linearis_contig1_39_1, C_linearis_contig79_15411_1, C_linearis_contig74_15021_1, C_linearis_contig42_10463_1, C_linearis_contig4_9939_1, C_linearis_contig40_10106_1, C_linearis_contig131_2598_1, C_linearis_contig4_10058_1, C_linearis_contig8_15796_1, C_linearis_contig67_13998_1, C_linearis_contig60_13271_1, C_linearis_contig35_8935_1, C_linearis_contig8_15521_1, C_linearis_contig19_4415_1, C_linearis_contig28_7060_1, C_linearis_contig7_14335_1